Phosphonate and phosphinate metabolism - Fusarium falciforme
KEGG pathway ffc00440
Organism: Fusarium falciforme (Eukaryotes > Fungi > Ascomycetes > Sordariomycetes)
Genes are placed on KEGG's reference pathway by orthology. The organism may not use every step.
Class: Metabolism > Metabolism of other amino acids

Natural products containing carbon-phosphorous bonds, so-called C-P compounds, are derivatives of phosphonate and phosphinate with substitution of alkyl group for hydrogen of phosphorus-hydrogen bonds. C-P compounds have been found in many organisms, but only protists and bacteria, mostly Actinobacteria, have biosynthetic capacity. A common reaction in the biosynthetic pathway is C-P bond forming reaction from phosphoenolpyruvate (PEP) to phosphonopyruvate (PnPy) catalyzed by PEP phosphomutase. 2-Aminoethylphosphonate (AEP) is the most abundant C-P compound in the natural world. AEP derivatives include phosphonoprotein, phosphonoglycan, and phosphonolipid. Other known C-P compounds are bioactive substances used in medicine (antibiotics) and agriculture (herbicide) such as fosfomycin, FR-33289, rhizocticin, and bialaphos.

## Reactions
- Phosphoenolpyruvate <=> 3-Phosphonopyruvate (R00661, EC 5.4.2.9). Catalysed by phosphoenolpyruvate phosphomutase: NCS54_01075000.
- 2-Aminoethylphosphonate => CMP-2-aminoethylphosphonate. CTP + 2-Aminoethylphosphonate <=> Diphosphate + CMP-2-aminoethylphosphonate (R04247, EC 2.7.7.14). Catalysed by ethanolamine-phosphate cytidylyltransferase: NCS54_01084100.
- CMP-2-aminoethylphosphonate => Diacylglyceryl-2-aminoethylphosphonate. CMP-2-aminoethylphosphonate + 1,2-Diacyl-sn-glycerol <=> CMP + Diacylglyceryl-2-aminoethylphosphonate (R04920, EC 2.7.8.1). Catalysed by ethanolaminephosphotransferase: NCS54_00168700, NCS54_00408300.
- N-Trimethyl-2-aminoethylphosphonate => CMP-N-trimethyl-2-aminoethylphosphonate. CTP + N-Trimethyl-2-aminoethylphosphonate <=> Diphosphate + CMP-N-trimethyl-2-aminoethylphosphonate (R02590, EC 2.7.7.15). Catalysed by choline-phosphate cytidylyltransferase: NCS54_00679700.
